Organism: Oryza brachyantha
Source: MapMan bin assignment (PLAZA 5.0)

Sn-glycerol-3-phosphate acyltransferase (2):
- LOC102705911 (glycerol-3-phosphate 2-O-acyltransferase 6-like)
- LOC102717665 (glycerol-3-phosphate 2-O-acyltransferase 6-like)

MapMan bin: Cell wall organisation > cutin and suberin > cuticular lipid formation > monoacylglyceryl ester monomer biosynthesis
Identifier: 21.9.1.5
Parent bin: Cell wall organisation > cutin and suberin > cuticular lipid formation
Child terms with annotated genes: Cell wall organisation > cutin and suberin > cuticular lipid formation > monoacylglyceryl ester monomer biosynthesis > cutin sn-glycerol-3-phosphate acyltransferase (2)
